PpGpp biosynthesis in Aeromicrobium choanae

Class: Purine metabolism. Proteins placed by automatic annotation (unreviewed entries).

Sub-pathway: ppGpp from GTP
Step 1 of 2: GTP diphosphokinase (EC 2.7.6.5). Genes: SAMN06295964_2990 (A0A1T4Z7P0)
  GTP + ATP = guanosine 3'-diphosphate 5'-triphosphate + AMP [RHEA:22088]
